# Secondary metabolism > terpenoids > carotenoid biosynthesis > xanthophylls > carotenoid hydroxylase activities > carotenoid beta-ring hydroxylase (LUT5)

Organism: Trochodendron aralioides
Source: MapMan bin assignment (PLAZA 5.0)

Genes assigned to this bin (1):
- TAR362G0187

Identifier: 9.1.6.2.1.2
Parent bin: Secondary metabolism > terpenoids > carotenoid biosynthesis > xanthophylls > carotenoid hydroxylase activities
